Organism: Streptomyces oceani. Proteins placed by automatic annotation (unreviewed entries).

Sub-pathway: 4-amino-2-methyl-5-diphosphomethylpyrimidine from 5-amino-1-(5-phospho-D-ribosyl)imidazole
Step 2 of 3: hydroxymethylpyrimidine kinase (EC 2.7.1.49); phosphooxymethylpyrimidine kinase (EC 2.7.4.7). Genes: AN216_25205 (A0A1E7JRN0)
  4-amino-5-hydroxymethyl-2-methylpyrimidine + ATP = 4-amino-2-methyl-5-(phosphooxymethyl)pyrimidine + ADP + H(+) [RHEA:23096]
  4-amino-2-methyl-5-(phosphooxymethyl)pyrimidine + ATP = 4-amino-2-methyl-5-(diphosphooxymethyl)pyrimidine + ADP [RHEA:19893]

Sub-pathway: thiamine phosphate from 4-amino-2-methyl-5-diphosphomethylpyrimidine and 4-methyl-5-(2-phosphoethyl)-thiazole
Step 1 of 1: thiamine phosphate synthase (EC 2.5.1.3). Genes: thiE (AN216_16570, A0A1E7KCL6)
  2-[(2R,5Z)-2-carboxy-4-methylthiazol-5(2H)-ylidene]ethyl phosphate + 4-amino-2-methyl-5-(diphosphooxymethyl)pyrimidine + 2 H(+) = thiamine phosphate + CO2 + diphosphate [RHEA:47844]
  2-(2-carboxy-4-methylthiazol-5-yl)ethyl phosphate + 4-amino-2-methyl-5-(diphosphooxymethyl)pyrimidine + 2 H(+) = thiamine phosphate + CO2 + diphosphate [RHEA:47848]
  4-methyl-5-(2-phosphooxyethyl)-thiazole + 4-amino-2-methyl-5-(diphosphooxymethyl)pyrimidine + H(+) = thiamine phosphate + diphosphate [RHEA:22328]

Sub-pathway: thiamine diphosphate from thiamine phosphate
Step 1 of 1: thiamine-phosphate kinase (EC 2.7.4.16). Genes: thiL (AN216_25210, A0A1E7JRP1)
  thiamine phosphate + ATP = thiamine diphosphate + ADP [RHEA:15913]

Not placed at a step:
Member: phosphomethylpyrimidine synthase (EC 4.1.99.17). Genes: thiC (AN216_22145, A0A1E7JWT5)
  5-amino-1-(5-phospho-beta-D-ribosyl)imidazole + S-adenosyl-L-methionine = 4-amino-2-methyl-5-(phosphooxymethyl)pyrimidine + CO + 5'-deoxyadenosine + formate + L-methionine + 3 H(+) [RHEA:24840]
Member: thiazole synthase (EC 2.8.1.10). Genes: thiG (AN216_16600, A0A1E7KCV1)
  [ThiS sulfur-carrier protein]-C-terminal-Gly-aminoethanethioate + 2-iminoacetate + 1-deoxy-D-xylulose 5-phosphate = [ThiS sulfur-carrier protein]-C-terminal Gly-Gly + 2-[(2R,5Z)-2-carboxy-4-methylthiazol-5(2H)-ylidene]ethyl phosphate + 2 H2O + H(+) [RHEA:26297]

Pathway: thiamine diphosphate biosynthesis (cofactor biosynthesis) in Streptomyces oceani.
